A KEGG organism pathway
Organism: Novilysobacter luteus (Prokaryotes > Bacteria > other Gammaproteobacteria > Novilysobacter)
The steps and any description are KEGG's general ones. This genome's genes are matched to them by orthology.

Genes:
* LYB30171_00572: 16S ribosomal RNA [K01977]
* LYB30171_02465: 16S ribosomal RNA [K01977]
* LYB30171_00575: 5S ribosomal RNA [K01985]
* LYB30171_02462: 5S ribosomal RNA [K01985]
* rpsA (LYB30171_01323): 30S ribosomal protein S1 [K02945]
* rpsB (LYB30171_01736): 30S ribosomal protein S2 [K02967]
* rpsC (LYB30171_02062): 30S ribosomal protein S3 [K02982]
* rpsD (LYB30171_02045): 30S ribosomal protein S4 [K02986]
* rpsE (LYB30171_02051): 30S ribosomal protein S5 [K02988]
* rpsF (LYB30171_01450): 30S ribosomal protein S6 [K02990]
* rpsG (LYB30171_02072): 30S ribosomal protein S7 [K02992]
* rpsH (LYB30171_02054): 30S ribosomal protein S8 [K02994]
* rpsI (LYB30171_02326): 30S ribosomal protein S9 [K02996]
* rpsJ (LYB30171_02069): 30S ribosomal protein S10 [K02946]
* rpsK (LYB30171_02046): 30S ribosomal protein S11 [K02948]
* rpsL (LYB30171_02073): 30S ribosomal protein S12 [K02950]
* rpsM (LYB30171_02047): 30S ribosomal protein S13 [K02952]
* rpsN (LYB30171_02055): 30S ribosomal protein S14 [K02954]
* rpsO (LYB30171_01545): 30S ribosomal protein S15 [K02956]
* rpsP (LYB30171_01676): 30S ribosomal protein S16 [K02959]
* rpsQ (LYB30171_02059): 30S ribosomal protein S17 [K02961]
* rpsR (LYB30171_01449): 30S ribosomal protein S18 [K02963]
* rpsS (LYB30171_02064): 30S ribosomal protein S19 [K02965]
* rpsT (LYB30171_01688): 30S ribosomal protein S20 [K02968]
* rpsU (LYB30171_02437): 30S ribosomal protein S21 [K02970]
* LYB30171_02005: hypothetical protein [K19033]
* rplA (LYB30171_02078): 50S ribosomal protein L1 [K02863]
* rplB (LYB30171_02065): 50S ribosomal protein L2 [K02886]
* rplC (LYB30171_02068): 50S ribosomal protein L3 [K02906]
* rplD (LYB30171_02067): 50S ribosomal protein L4 [K02926]
* rplE (LYB30171_02056): 50S ribosomal protein L5 [K02931]
* rplF (LYB30171_02053): 50S ribosomal protein L6 [K02933]
* rplI (LYB30171_01448): 50S ribosomal protein L9 [K02939]
* rplJ (LYB30171_02077): 50S ribosomal protein L10 [K02864]
* rplK (LYB30171_02079): 50S ribosomal protein L11 [K02867]
* rplL (LYB30171_02076): 50S ribosomal protein L7/L12 [K02935]
* rplM (LYB30171_02327): 50S ribosomal protein L13 [K02871]
* rplN (LYB30171_02058): 50S ribosomal protein L14 [K02874]
* rplO (LYB30171_02049): 50S ribosomal protein L15 [K02876]
* rplP (LYB30171_02061): 50S ribosomal protein L16 [K02878]
* rplQ (LYB30171_02043): 50S ribosomal protein L17 [K02879]
* rplR (LYB30171_02052): 50S ribosomal protein L18 [K02881]
* rplS (LYB30171_01673): 50S ribosomal protein L19 [K02884]
* rplT (LYB30171_00909): 50S ribosomal protein L20 [K02887]
* rplU (LYB30171_01691): 50S ribosomal protein L21 [K02888]
* rplV (LYB30171_02063): 50S ribosomal protein L22 [K02890]
* rplW (LYB30171_02066): 50S ribosomal protein L23 [K02892]
* rplX (LYB30171_02057): 50S ribosomal protein L24 [K02895]
* rplY (LYB30171_02089): 50S ribosomal protein L25 [K02897]
* rpmA (LYB30171_01690): 50S ribosomal protein L27 [K02899]
* rpmB (LYB30171_02508): 50S ribosomal protein L28 [K02902]
* rpmC (LYB30171_02060): 50S ribosomal protein L29 [K02904]
* rpmD (LYB30171_02050): 50S ribosomal protein L30 [K02907]
* rpmE2 (LYB30171_00599): 50S ribosomal protein L31 type [K02909]
* rpmF (LYB30171_00972): 50S ribosomal protein L32 [K02911]
* rpmG (LYB30171_02509): 50S ribosomal protein L33 [K02913]
* rpmH (LYB30171_00029): 50S ribosomal protein L34 [K02914]
* rpmI (LYB30171_00908): 50S ribosomal protein L35 [K02916]
* ykgO (LYB30171_01321): 50S ribosomal protein L36 2 [K02919]

The pathway described above: Ribosome - Novilysobacter luteus
KEGG pathway llz03010
Class: Genetic Information Processing > Translation
